Organism: Gossypium raimondii
Source: PlantGSEA

Genes (10):
Gorai.002G232300 Gorai.003G157000 Gorai.004G181700 Gorai.004G196300 Gorai.005G091700 Gorai.006G222200 Gorai.009G436600 Gorai.010G096000 Gorai.011G011600 Gorai.011G293500

Gene set: MIRBASE_MIR8723
Predicted targets of miR8723
